Virion - Hepatitis viruses - Ictalurus furcatus (blue catfish)
KEGG pathway ifu03272
Organism: Ictalurus furcatus (blue catfish) (Eukaryotes > Animals > Fishes > Siluriformes)
Projected from a reference pathway through KEGG orthologs, so not all of it need apply to this organism.
Class: Genetic Information Processing > Information processing in viruses

[Genes]
dpp4 (128603125): dipeptidyl peptidase 4 [K01278; EC 3.4.14.5]
fap (128608940): dipeptidyl peptidase 4 [K01278; EC 3.4.14.5]
egfra (128624292): epidermal growth factor receptor [K04361; EC 2.7.10.1]
128614892: claudin-18 isoform X1 [K06087]
cldn34a (128615171): claudin-34 [K06087]
cldn10e (128615871): claudin-10 [K06087]
128621040: claudin-8-like [K06087]
cldn18 (128621460): claudin-18 [K06087]
cldn2 (128622231): claudin-2 [K06087]
128622290: claudin-4-like [K06087]
oclnb (128599089): occludin [K06088]
si:ch73-61d6.3 (128608248): occludin [K06088]
hspg2 (128619723): basement membrane-specific heparan sulfate proteoglycan core protein isoform X1 [K06255]
cd9a (128606366): CD9 molecule a isoform X1 [K06460]
zgc:65811 (128615605): CD81 antigen isoform X1 [K06460]
cd9b (128622985): CD9 molecule b isoform X1 [K06460]
128607676: CD63 antigen-like [K06497]
128608886: CD63 antigen-like [K06497]
128619605: CD63 antigen-like [K06497]
128619606: CD63 antigen [K06497]
cd81a (128602780): CD81 molecule a [K06508]
lamp1a (128601908): lysosome-associated membrane glycoprotein 1a [K06528]
lamp1b (128609248): lysosome-associated membrane glycoprotein 1b [K06528]
epcam (128604892): epithelial cell adhesion molecule [K06737]
128617086: epithelial cell adhesion molecule [K06737]
128602958: uncharacterized protein LOC128602958 [K12183]
128603052: tumor susceptibility gene 101 protein [K12183]
128618137: tumor susceptibility gene 101 protein-like [K12183]
128607552: charged multivesicular body protein 4c [K12194]
128615788: charged multivesicular body protein 4b isoform X1 [K12194]
vps4b (128609782): vacuolar protein sorting-associated protein 4B isoform X1 [K12196]
vps4a (128611809): vacuolar protein sorting-associated protein 4A [K12196]
128613691: vacuolar protein sorting-associated protein 4B-like [K12196]
chmp1b (128603375): charged multivesicular body protein 1b [K12197]
pdcd6ip (128600494): programmed cell death 6-interacting protein isoform X1 [K12200]
ldlra (128599541): low density lipoprotein receptor a [K12473]
ldlrb (128615870): low-density lipoprotein receptor [K12473]
scarb1 (128620447): scavenger receptor class B member 1 isoform X1 [K13885]
slc10a1 (128601611): solute carrier family 10 (sodium/bile acid cotransporter), member 1 [K14341]
128612361: solute carrier family 10 (sodium/bile acid cotransporter), member 1 [K14341]
chmp7 (128607452): charged multivesicular body protein 7 [K15053]
ist1 (128613731): vacuolar protein sorting-associated protein IST1 [K19476]
tgoln2 (128607355): trans-Golgi network integral membrane protein TGN38 isoform X1 [K27870]
